One subsystem of AGORA2 Enterococcus caccae ATCC BAA 1240, a genome-scale metabolic model of Enterococcus caccae ATCC BAA 1240, version 2.01: 17 reactions and 15 genes.

1. 5aizc decarboxylase, EC 4.1.1.21
   5-amino-1-(5-phospho-D-ribosyl)imidazole-4-carboxylate + H+ → 5-amino-1-(5-phospho-D-ribosyl)imidazole + CO2  (cytosol)
   Genes: (g.30368.CDS.851 and g.30368.CDS.285) or g.30368.CDS.285 or g.30368.CDS.851
   MetaNetX MNXR81638

2. Adenosine Deaminase, EC 3.5.4.4
   Adenosine + H2O + H+ → Inosine + Ammonium  (cytosol)
   Genes: g.30368.CDS.2374
   Rhea 24411; KEGG R01560; MetaNetX MNXR95432

3. Purine-Nucleoside Phosphorylase (Inosine), EC 2.4.2.1, 2.4.2.15
   Inosine + phosphate ⇌ Hypoxanthine + alpha-D-Ribose 1-phosphate  (cytosol)
   Genes: g.30368.CDS.2843 or g.30368.CDS.2836
   Rhea 27649; KEGG R01863; MetaNetX MNXR103347

4. Purine-Nucleoside Phosphorylase (Deoxyinosine), EC 2.4.2.1, 2.4.2.4
   Deoxyinosine + phosphate ⇌ 2-Deoxy-D-ribose 1-phosphate + Hypoxanthine  (cytosol)
   Genes: g.30368.CDS.2836 or g.30368.CDS.2843
   Rhea 27753; KEGG R02748; MetaNetX MNXR103348

5. Purine-Nucleoside Phosphorylase (Deoxyadenosine), EC 2.4.2.1
   2-deoxyadenosine + phosphate ⇌ 2-Deoxy-D-ribose 1-phosphate + Adenine  (cytosol)
   Genes: g.30368.CDS.2843 or g.30368.CDS.2836
   Rhea 27745; KEGG R02557; MetaNetX MNXR103344

6. Purine-Nucleoside Phosphorylase (Deoxyguanosine), EC 2.4.2.1, 2.4.2.4
   Deoxyguanosine + phosphate ⇌ 2-Deoxy-D-ribose 1-phosphate + Guanine  (cytosol)
   Genes: g.30368.CDS.2843 or g.30368.CDS.2836
   Rhea 27741; KEGG R01969; MetaNetX MNXR103346

7. Guanine Deaminase, EC 3.5.4.3
   Guanine + H2O + H+ → Ammonium + Xanthine  (cytosol)
   Genes: g.30368.CDS.2374
   Rhea 14668; KEGG R01676; MetaNetX MNXR100464

8. xanthine phosphoribosyltransferase, EC 2.4.2.22, 2.4.2.8
   5-Phospho-alpha-D-ribose 1-diphosphate + Xanthine → Diphosphate + Xanthosine 5-phosphate  (cytosol)
   Genes: 1158612.4.666.peg
   KEGG R02142; MetaNetX MNXR105243

9. Xanthine:NAD+ Oxidoreductase, EC 1.17.1.4
   H2O + NAD+ + Xanthine → H+ + NADH + Urate  (cytosol)
   Genes: g.30368.CDS.239 and unknown genes
   MetaNetX MNXR5348

10. Purine-Nucleoside Phosphorylase (Guanosine), EC 2.4.2.1, 2.4.2.15
   Guanosine + phosphate ⇌ Guanine + alpha-D-Ribose 1-phosphate  (cytosol)
   Genes: g.30368.CDS.2836 or g.30368.CDS.2843
   Rhea 13236; KEGG R02147; MetaNetX MNXR103345

11. adenosine hydrolase, EC 3.2.2.8
   Adenosine + H2O → Adenine + D-ribose  (cytosol)
   Genes: g.30368.CDS.241 or g.30368.CDS.2798
   MetaNetX MNXR68287

12. allantoinase, EC 3.5.2.5
   Allantoin + H2O → allantoate + H+  (cytosol)
   Genes: g.30368.CDS.630
   MetaNetX MNXR81659

13. allantoate amidinohydrolase decarboxylating, EC 3.5.3.9
   allantoate + H2O + 2 H+ → CO2 + Ammonium + Ureidoglycine  (cytosol)
   Genes: g.30368.CDS.298
   MetaNetX MNXR81780

14. Ureidoglycine aminohydrolase, EC 3.5.3.26
   H2O + Ureidoglycine ⇌ Ammonium + (-)-Ureidoglycolate  (cytosol)
   Genes: g.30368.CDS.298
   MetaNetX MNXR84385

15. ureidoglycolate dehydrogenase, EC 1.1.1.154
   NAD+ + (-)-Ureidoglycolate → H+ + NADH + Oxalureate  (cytosol)
   Genes: (g.30368.CDS.414 or g.30368.CDS.272) or (g.30368.CDS.272 or g.30368.CDS.414)
   MetaNetX MNXR5296

16. (S)-urdglyc[c]:nad[c]P+ oxidoreductase, EC 1.1.1.154
   NADP+ + (-)-Ureidoglycolate ⇌ H+ + NADPH + Oxalureate  (cytosol)
   Genes: (g.30368.CDS.272 or g.30368.CDS.414) or (g.30368.CDS.272 or g.30368.CDS.414)
   MetaNetX MNXR6856

17. 5-Nucleotidase (IMP), EC 3.1.3.5, 3.1.3.99
   H2O + IMP → Inosine + phosphate  (cytosol)
   Genes: g.30368.CDS.2665 or g.30368.CDS.864
   Rhea 27721; KEGG R01126; MetaNetX MNXR102030

Subsystem: Purine catabolism